Pathway: Integrated stress response (ISR) signaling pathway - Naumovozyma castellii
KEGG pathway ncs04156
Organism: Naumovozyma castellii (Eukaryotes > Fungi > Ascomycetes > Saccharomycetes)
Projected from a reference pathway through KEGG orthologs, so not all of it need apply to this organism.
Class: Cellular Processes > Cell growth and death

Genes
- NCAS0A01220 (NCAS_0A01220): Hsp70 family ATPase KAR2 [K09490; EC 5.6.1.10]
- NCAS0F02520 (NCAS_0F02520): serine/threonine-protein kinase GCN2 [K16196; EC 2.7.11.1]
- NCAS0E02560 (NCAS_0E02560): ubiquitin-like protein ATG8 [K08341]
- NCAS0D03870 (NCAS_0D03870): Hsp90 family chaperone HSC82 [K04079]
- NCAS0H01500 (NCAS_0H01500): uncharacterized protein [K22758]
- NCAS0A03270 (NCAS_0A03270): metalloendopeptidase [K23010; EC 3.4.24.-]
- NCAS0B05620 (NCAS_0B05620): ATP-dependent Lon protease PIM1 [K08675; EC 3.4.21.53]
- NCAS0A07130 (NCAS_0A07130): uncharacterized protein [K03237]
- NCAS0D01860 (NCAS_0D01860): translation initiation factor eIF2 subunit alpha [K03237]
- NCAS0G01200 (NCAS_0G01200): translation initiation factor eIF2 subunit beta [K03238]
- NCAS0A15030 (NCAS_0A15030): translation initiation factor eIF2 subunit gamma [K03242]
- NCAS0B07740 (NCAS_0B07740): translation initiation factor eIF2B subunit alpha [K03239]
- NCAS0F00430 (NCAS_0F00430): translation initiation factor eIF2B subunit beta [K03754]
- NCAS0B01140 (NCAS_0B01140): translation initiation factor eIF2B subunit gamma [K03241]
- NCAS0E01220 (NCAS_0E01220): translation initiation factor eIF2B subunit delta [K03680]
- NCAS0B02900 (NCAS_0B02900): translation initiation factor eIF2B catalytic subunit epsilon [K03240]
- NCAS0Atrna2M (NCAS_0Atrna2M): tRNA-Met [K14230]
- NCAS0Atrna3M (NCAS_0Atrna3M): tRNA-Met [K14230]
- NCAS0Ctrna1M (NCAS_0Ctrna1M): tRNA-Met [K14230]
- NCAS0Etrna6M (NCAS_0Etrna6M): tRNA-Met [K14230]
- NCAS0Ftrna7M (NCAS_0Ftrna7M): tRNA-Met [K14230]
- NCAS0Ftrna8M (NCAS_0Ftrna8M): tRNA-Met [K14230]
- NCAS0Ftrna9M (NCAS_0Ftrna9M): tRNA-Met [K14230]
- NCAS0Gtrna4M (NCAS_0Gtrna4M): tRNA-Met [K14230]
- NCAS0Gtrna5M (NCAS_0Gtrna5M): tRNA-Met [K14230]
- NCAS0B04450 (NCAS_0B04450): type 1 serine/threonine-protein phosphatase catalytic subunit GLC7 [K06269; EC 3.1.3.16]
- NCAS0H01100 (NCAS_0H01100): protein-serine/threonine phosphatase [K06269; EC 3.1.3.16]
- NCAS0H02660 (NCAS_0H02660): salt homeostasis regulator [K06269; EC 3.1.3.16]
- NCAS0A08260 (NCAS_0A08260): Hsp70 family ATPase SSC1 [K04043]
- NCAS0J01260 (NCAS_0J01260): Hsp70 family ATPase SSQ1 [K04043]
- NCAS0H00890 (NCAS_0H00890): chaperone ATPase HSP60 [K04077; EC 5.6.1.7]
- NCAS0I01750 (NCAS_0I01750): uncharacterized protein [K04077; EC 5.6.1.7]
- NCAS0G03440 (NCAS_0G03440): uncharacterized protein [K07203; EC 2.7.11.1]
- NCAS0F02050 (NCAS_0F02050): ubiquitin-binding TORC1 subunit KOG1 [K07204]
- NCAS0G03600 (NCAS_0G03600): TOR complex subunit LST8 [K08266]
- NCAS0E01070 (NCAS_0E01070): uncharacterized protein [K11137]
- NCAS0A04780 (NCAS_0A04780): uncharacterized protein [K20403]
- NCAS0A03710 (NCAS_0A03710): gamma-glutamylcyclotransferase [K07232; EC 4.3.2.7]
